Nitrogen metabolism in Gulbenkiania indica DSM 17901
Subsystem of EMBL GEMs Gulbenkiania indica DSM 17901, a genome-scale metabolic model of Gulbenkiania indica DSM 17901. It holds 4 reactions and 4 genes.
The model file names no subsystems; reactions are grouped by the subsystem or pathway that their identifiers have in BiGG, VMH, KEGG or MetaCyc, so a group may be only a fragment of its pathway.

reaction | equation | compartment | EC | gene rule | PMID
Carbamate kinase | ATP + CO2 + Ammonium <=> ADP + Carbamoyl phosphate + 2 H+ | cytosol | 2.7.2.2 | WP_055433182.1 | -
GLYCL 2 | CO2 + 5,10-Methylenetetrahydrofolate + NADH + Ammonium => Glycine + NAD+ + 5,6,7,8-Tetrahydrofolate | cytosol | 2.1.2.10 | WP_055433079.1 | -
Carboxylic acid dissociation | CO2 + H2O <=> Carbonic acid | cytosol | - | WP_055433679.1 or WP_082446354.1 | -
Nitrate reductase (Cytochrome c) periplasmic | 4 H+ [cytosol] + Nitrate [cytosol] + 2 Ferrocytochrome C [cytosol] => H2O [cytosol] + Nitrite [cytosol] + 2 H+ [periplasm] + 2 Ferricytochrome c [cytosol] | several | - | - | -

Genes: WP_055433182.1, WP_055433079.1, WP_055433679.1, WP_082446354.1